# Phenylalanine metabolism - Achromobacter pestifer
KEGG pathway apes00360
Organism: Achromobacter pestifer (Prokaryotes > Bacteria > Betaproteobacteria > Achromobacter)
The steps and any description are KEGG's general ones. This genome's genes are matched to them by orthology.
Class: Metabolism > Amino acid metabolism

## Phenylacetate degradation, phenylaxetate => acetyl-CoA/succinyl-CoA (module M00878, partly present)
Step 1: Phenylacetic acid => Phenylacetyl-CoA. ATP + Phenylacetic acid + CoA <=> AMP + Diphosphate + Phenylacetyl-CoA (R02539, EC 6.2.1.30). Catalysed by phenylacetate-CoA ligase: paaF (FOC84_03730), FOC84_16500.
Step 2: Phenylacetyl-CoA => 2-(1,2-Epoxy-1,2-dihydrophenyl)acetyl-CoA. Phenylacetyl-CoA + Oxygen + NADPH + H+ <=> 2-(1,2-Epoxy-1,2-dihydrophenyl)acetyl-CoA + H2O + NADP+ (R09838, EC 1.14.13.149). Catalysed by ring-1,2-phenylacetyl-CoA epoxidase subunit PaaA: paaA (FOC84_03770); ring-1,2-phenylacetyl-CoA epoxidase subunit PaaB: paaB (FOC84_03765); ring-1,2-phenylacetyl-CoA epoxidase subunit PaaC: paaC (FOC84_03760); ring-1,2-phenylacetyl-CoA epoxidase subunit PaaD: paaJ (FOC84_03755); ring-1,2-phenylacetyl-CoA epoxidase subunit PaaE: paaK (FOC84_03750).
Step 3: 2-(1,2-Epoxy-1,2-dihydrophenyl)acetyl-CoA <=> 2-Oxepin-2(3H)-ylideneacetyl-CoA (R09837, EC 5.3.3.18). Catalysed by 2-(1,2-epoxy-1,2-dihydrophenyl)acetyl-CoA isomerase: paaB (FOC84_03740), FOC84_07890, FOC84_16720, FOC84_16725.
Step 4: 2-Oxepin-2(3H)-ylideneacetyl-CoA => 3-Oxo-5,6-dehydrosuberyl-CoA semialdehyde. Reaction R09836. No gene is listed for this step.
Step 5: 3-Oxo-5,6-dehydrosuberyl-CoA semialdehyde => 3-Oxo-5,6-dehydrosuberyl-CoA. Reaction R09820. No gene is listed for this step.
Step 6: 3-Oxo-5,6-dehydrosuberyl-CoA => 5-Carboxy-2-pentenoyl-CoA. 3-Oxo-5,6-dehydrosuberyl-CoA + CoA <=> 5-Carboxy-2-pentenoyl-CoA + Acetyl-CoA (R09839, EC 2.3.1.223). Catalysed by 2-(1,2-epoxy-1,2-dihydrophenyl)acetyl-CoA isomerase: paaB, FOC84_07890, FOC84_16720, FOC84_16725.
Step 7: 5-Carboxy-2-pentenoyl-CoA => (3S)-3-Hydroxyadipyl-CoA. 5-Carboxy-2-pentenoyl-CoA + H2O <=> (3S)-3-Hydroxyadipyl-CoA (R06942, EC 4.2.1.17). Catalysed by enoyl-CoA hydratase: FOC84_10975.
Step 8: (3S)-3-Hydroxyadipyl-CoA => 3-Oxoadipyl-CoA. (3S)-3-Hydroxyadipyl-CoA + NAD+ <=> 3-Oxoadipyl-CoA + NADH + H+ (R06941, EC 1.1.1.157). Catalysed by 3-hydroxybutyryl-CoA dehydrogenase: FOC84_00605, FOC84_01460, FOC84_10790, FOC84_15705, FOC84_16775, FOC84_16780, FOC84_24355.
Step 9: 3-Oxoadipyl-CoA => Succinyl-CoA. Reaction R00829. No gene is listed for this step.

## Further reactions
trans-Cinnamate => cis-3-(3-Carboxyethenyl)-3,5-cyclohexadiene-1,2-diol. trans-Cinnamate + Oxygen + NADH + H+ <=> cis-3-(3-Carboxyethenyl)-3,5-cyclohexadiene-1,2-diol + NAD+ (R06783, EC 1.14.12.19). Catalysed by 3-phenylpropionate/trans-cinnamate dioxygenase ferredoxin reductase component: FOC84_00550, FOC84_06230; 3-phenylpropionate/trans-cinnamate dioxygenase ferredoxin component: FOC84_00545.
trans-3-Hydroxycinnamate => trans-2,3-Dihydroxycinnamate. trans-3-Hydroxycinnamate + Oxygen + NADH + H+ <=> trans-2,3-Dihydroxycinnamate + H2O + NAD+ (R06787, EC 1.14.13.127). Catalysed by 3-(3-hydroxy-phenyl)propionate hydroxylase: FOC84_08055, FOC84_08215, FOC84_17820, FOC84_30455, FOC84_32575.
trans-2,3-Dihydroxycinnamate => 2-Hydroxy-6-ketononatrienedioate. trans-2,3-Dihydroxycinnamate + Oxygen <=> 2-Hydroxy-6-ketononatrienedioate (R06788, EC 1.13.11.16). Catalysed by 2,3-dihydroxyphenylpropionate 1,2-dioxygenase: FOC84_18720.
2-Hydroxy-2,4-pentadienoate => 4-Hydroxy-2-oxopentanoate. 2-Hydroxy-2,4-pentadienoate + H2O <=> 4-Hydroxy-2-oxopentanoate (R02601, EC 4.2.1.80). Catalysed by 2-keto-4-pentenoate hydratase: FOC84_21520.
3-(2,3-Dihydroxyphenyl)propanoate => 2-Hydroxy-6-oxonona-2,4-diene-1,9-dioate. 3-(2,3-Dihydroxyphenyl)propanoate + Oxygen <=> 2-Hydroxy-6-oxonona-2,4-diene-1,9-dioate (R04376, EC 1.13.11.16). Catalysed by 2,3-dihydroxyphenylpropionate 1,2-dioxygenase: FOC84_18720.
3-(3-Hydroxyphenyl)propanoic acid => 3-(2,3-Dihydroxyphenyl)propanoate. 3-(3-Hydroxyphenyl)propanoic acid + Oxygen + NADH + H+ <=> 3-(2,3-Dihydroxyphenyl)propanoate + H2O + NAD+ (R06786, EC 1.14.13.127). Catalysed by 3-(3-hydroxy-phenyl)propionate hydroxylase: FOC84_08055, FOC84_08215, FOC84_17820, FOC84_30455, FOC84_32575.
Phenylpropanoate => cis-3-(Carboxy-ethyl)-3,5-cyclo-hexadiene-1,2-diol. Phenylpropanoate + Oxygen + NADH + H+ <=> cis-3-(Carboxy-ethyl)-3,5-cyclo-hexadiene-1,2-diol + NAD+ (R06782, EC 1.14.12.19). Catalysed by 3-phenylpropionate/trans-cinnamate dioxygenase ferredoxin reductase component: FOC84_00550, FOC84_06230; 3-phenylpropionate/trans-cinnamate dioxygenase ferredoxin component: FOC84_00545.
Phenylacetyl-CoA => Phenylacetic acid. Phenylacetyl-CoA + H2O <=> Phenylacetic acid + CoA (R09840, EC 3.1.2.-). Catalysed by acyl-CoA thioesterase: paaI (FOC84_03735).
Phenylpyruvate <=> L-Phenylalanine. L-Phenylalanine + 2-Oxoglutarate <=> Phenylpyruvate + L-Glutamate (R00694, EC 2.6.1.1, 2.6.1.57, 2.6.1.9). Catalysed by aspartate aminotransferase: FOC84_18325; histidinol-phosphate aminotransferase: FOC84_02035, FOC84_04015, FOC84_11855, FOC84_16885; aromatic-amino-acid transaminase: FOC84_22570, FOC84_25750.
D-Phenylalanine => Phenylpyruvate. D-Phenylalanine + H2O + Quinone <=> Phenylpyruvate + Ammonia + Hydroquinone (R01374, EC 1.4.5.1). Catalysed by D-amino-acid dehydrogenase: FOC84_01070, FOC84_02160, FOC84_16440, FOC84_24345, FOC84_28125.
Phenylpyruvate => 2-Hydroxyphenylacetate. Phenylpyruvate + Oxygen <=> 2-Hydroxyphenylacetate + CO2 (R01372, EC 1.13.11.27). Catalysed by 4-hydroxyphenylpyruvate dioxygenase: hppD (FOC84_08545).
Phenylacetaldehyde <=> Phenylacetic acid. Phenylacetaldehyde + NAD+ + H2O <=> Phenylacetic acid + NADH + H+ (R02536, EC 1.2.1.39). Catalysed by phenylacetaldehyde dehydrogenase: FOC84_24830, FOC84_29735.
D-Phenylalanine <=> Phenylpyruvate. D-Phenylalanine + 2-Oxoglutarate <=> Phenylpyruvate + D-Glutamate (R01582, EC 2.6.1.21). Catalysed by D-alanine transaminase: FOC84_13870, FOC84_26175.
2-Phenylacetamide => Phenylacetic acid. 2-Phenylacetamide + H2O <=> Phenylacetic acid + Ammonia (R02540, EC 3.5.1.4). Catalysed by amidase: FOC84_02560, FOC84_11015, FOC84_18560, FOC84_21820, FOC84_27175, FOC84_27930, FOC84_33255.
Phenylethyl alcohol <=> Phenylacetaldehyde. Phenylethyl alcohol + NAD+ <=> Phenylacetaldehyde + NADH + H+ (R02611, EC 1.1.1.90). Catalysed by aryl-alcohol dehydrogenase: FOC84_29795.
